Glycolate biosynthesis in Ruegeria conchae

Class: Organic acid metabolism. Proteins placed by automatic annotation (unreviewed entries).

Sub-pathway: glycolate from 2-phosphoglycolate
Step 1 of 1: phosphoglycolate phosphatase (EC 3.1.3.18). Genes: CLV75_3643 (A0A497YX58)
  2-phosphoglycolate + H2O = glycolate + phosphate [RHEA:14369]
